MapMan bin: Cellular respiration > oxidative phosphorylation > cytochrome c oxidase complex > accessory assembly components > component COX15
Species: Triticum dicoccoides
Database: MapMan bin assignment (PLAZA 5.0)
Identifier: 2.4.5.2.3
Parent bin: Cellular respiration > oxidative phosphorylation > cytochrome c oxidase complex > accessory assembly components

Genes assigned to this bin (2):
- TRIDC7AG030490
- TRIDC7BG021380
